DUMP biosynthesis in Hydrogenophaga intermedia

Class: Pyrimidine metabolism. Proteins placed by automatic annotation (unreviewed entries).

Sub-pathway: dUMP from dCTP (dUTP route)
Step 1 of 2: dCTP deaminase (EC 3.5.4.13). Genes: dcd_1 (BN948_02463, A0A1L1PDD6)
  dCTP + H2O + H(+) = dUTP + NH4(+) [RHEA:22680]
Step 2 of 2: dUTP diphosphatase (EC 3.6.1.23). Genes: dut (BN948_01352, A0A1L1PDR4)
  dUTP + H2O = dUMP + diphosphate + H(+) [RHEA:10248]
